A KEGG organism pathway
Organism: Pan troglodytes (chimpanzee) (Eukaryotes > Animals > Mammals > Primates) (part 2 of 2)
Derived from the reference map by orthology, which does not show that the pathway is active here.

## Genes
CRKL (470146): v-crk sarcoma virus CT10 oncogene homolog (avian)-like [K04438]
CRK (747142): adapter molecule crk isoform X1 [K04438]
MAPK8 (450445): mitogen-activated protein kinase 8 isoform X1 [K04440; EC 2.7.11.24]
MAPK10 (461358): mitogen-activated protein kinase 10 isoform X3 [K04440; EC 2.7.11.24]
MAPK9 (462336): mitogen-activated protein kinase 9 isoform X1 [K04440; EC 2.7.11.24]
RPS6KA5 (739162): ribosomal protein S6 kinase alpha-5 isoform X1 [K04445; EC 2.7.11.1]
JAK2 (464979): tyrosine-protein kinase JAK2 isoform X1 [K04447; EC 2.7.10.2]
JUN (456893): transcription factor AP-1 [K04448]
TP53 (455214): cellular tumor antigen p53 isoform X2 [K04451]
MAX (452972): protein max isoform X1 [K04453]
AKT3 (100609583): RAC-gamma serine/threonine-protein kinase [K04456; EC 2.7.11.1]
AKT2 (456035): RAC-beta serine/threonine-protein kinase isoform X4 [K04456; EC 2.7.11.1]
AKT1 (740898): RAC-alpha serine/threonine-protein kinase isoform X1 [K04456; EC 2.7.11.1]
MECOM (460837): MDS1 and EVI1 complex locus protein EVI1 isoform X7 [K04462; EC 2.1.1.367]
CHUK (450673): inhibitor of nuclear factor kappa-B kinase subunit alpha [K04467; EC 2.7.11.10]
NFKB2 (450697): nuclear factor NF-kappa-B p100 subunit isoform X1 [K04469]
RAD51 (453339): DNA repair protein RAD51 homolog 1 isoform X1 [K04482]
TCF7L1 (744526): transcription factor 7-like 1 isoform X2 [K04490]
TCF7L2 (450743): transcription factor 7-like 2 isoform X1 [K04491]
LEF1 (461425): lymphoid enhancer-binding factor 1 isoform X5 [K04492]
CTBP2 (450810): C-terminal-binding protein 2 isoform X1 [K04496; EC 1.1.1.428]
CTBP1 (738792): C-terminal-binding protein 1 isoform X3 [K04496; EC 1.1.1.428]
EP300 (458862): histone acetyltransferase p300 [K04498; EC 2.3.1.48]
CREBBP (467891): CREB-binding protein isoform X4 [K04498; EC 2.3.1.48]
SMAD2 (455407): mothers against decapentaplegic homolog 2 isoform X1 [K04500]
SMAD4 (468537): mothers against decapentaplegic homolog 4 isoform X1 [K04501]
CCND1 (747442): G1/S-specific cyclin-D1 [K04503]
PPARD (463188): peroxisome proliferator-activated receptor delta isoform X6 [K04504]
RHOA (461014): transforming protein RhoA [K04513]
ROCK1 (455326): rho-associated protein kinase 1 isoform X1 [K04514; EC 2.7.11.39]
ROCK2 (470307): rho-associated protein kinase 2 isoform X1 [K04514, K17388; EC 2.7.11.39, 2.7.11.39]
450529: calcium/calmodulin-dependent protein kinase type II subunit gamma-like; K04515 calcium/calmodulin-dependent protein kinase (CaM kinase) II [K04515; EC 2.7.11.17]
CAMK2D (461445): calcium/calmodulin-dependent protein kinase type II subunit delta isoform X14 [K04515; EC 2.7.11.17]
CAMK2A (462189): calcium/calmodulin-dependent protein kinase type II subunit alpha isoform X1 [K04515; EC 2.7.11.17]
CAMK2B (738167): calcium/calmodulin-dependent protein kinase type II subunit beta isoform X1 [K04515; EC 2.7.11.17]
CAMK2G (738330): calcium/calmodulin-dependent protein kinase type II subunit gamma isoform X1 [K04515; EC 2.7.11.17]
GNB1 (469458): guanine nucleotide-binding protein G(I)/G(S)/G(T) subunit beta-1 [K04536]
GNB2 (739897): guanine nucleotide-binding protein G(I)/G(S)/G(T) subunit beta-2 [K04537]
GNB4 (460862): guanine nucleotide-binding protein subunit beta-4 [K04538]
GNB5 (745402): guanine nucleotide-binding protein subunit beta-5 isoform X1 [K04539]
GNG3 (740869): guanine nucleotide-binding protein G(I)/G(S)/G(O) subunit gamma-3 [K04540]
GNG4 (743331): guanine nucleotide-binding protein G(I)/G(S)/G(O) subunit gamma-4 [K04541]
129136331: guanine nucleotide-binding protein G(I)/G(S)/G(O) subunit gamma-5 [K04542]
GNG5 (456977): guanine nucleotide-binding protein G(I)/G(S)/G(O) subunit gamma-5 [K04542]
GNG7 (744391): guanine nucleotide-binding protein G(I)/G(S)/G(O) subunit gamma-7 [K04543]
GNG8 (107969769): guanine nucleotide-binding protein G(I)/G(S)/G(O) subunit gamma-8 isoform X1 [K04544]
GNG10 (100611518): guanine nucleotide-binding protein G(I)/G(S)/G(O) subunit gamma-10 [K04545]
129137227: guanine nucleotide-binding protein G(I)\/G(S)\/G(O) subunit gamma-10 [K04545]
GNG11 (747185): guanine nucleotide-binding protein G(I)/G(S)/G(O) subunit gamma-11 [K04546]
GNG13 (107968762): guanine nucleotide-binding protein G(I)/G(S)/G(O) subunit gamma-13 [K04547]
GNGT1 (747170): guanine nucleotide-binding protein G(T) subunit gamma-T1 [K04548]
GNGT2 (749133): guanine nucleotide-binding protein G(I)/G(S)/G(O) subunit gamma-T2 [K04549]
BCL2L1 (458156): bcl-2-like protein 1 isoform X1 [K04570]
GNAI3 (457093): guanine nucleotide-binding protein G(k) subunit alpha [K04630]
GNAI1 (472425): guanine nucleotide-binding protein G(i) subunit alpha-1 isoform X1 [K04630]
GNAI2 (744773): guanine nucleotide-binding protein G(i) subunit alpha-2 [K04630]
104003639: neuroendocrine secretory protein 55 [K04632]
GNAS (469986): guanine nucleotide-binding protein G(s) subunit alpha isoform X5 [K04632]
GNAQ (472962): guanine nucleotide-binding protein G(q) subunit alpha isoform X1 [K04634]
GNA11 (100611153): guanine nucleotide-binding protein subunit alpha-11 [K04635]
GNA13 (454827): guanine nucleotide-binding protein subunit alpha-13 [K04639]
BMP4 (107968170): bone morphogenetic protein 4 isoform X1 [K04662]
TGFBR1 (472992): TGF-beta receptor type-1 isoform X2 [K04674; EC 2.7.11.30]
SP1 (451939): transcription factor Sp1 isoform X1 [K04684]
CDKN2B (473204): cyclin-dependent kinase 4 inhibitor B [K04685]
IFNG (449517): interferon gamma precursor [K04687]
RPS6KB1 (468426): ribosomal protein S6 kinase beta-1 isoform X1 [K04688; EC 2.7.11.1]
RPS6KB2 (746903): ribosomal protein S6 kinase beta-2 [K04688; EC 2.7.11.1]
STAT3 (454682): signal transducer and activator of transcription 3 isoform X8 [K04692]
PIM1 (462656): serine/threonine-protein kinase pim-1 [K04702; EC 2.7.11.1]
CBL (451690): E3 ubiquitin-protein ligase CBL isoform X1 [K04707; EC 2.3.2.27]
CBLC (456117): E3 ubiquitin-protein ligase CBL-C isoform X1 [K04707; EC 2.3.2.27]
CBLB (460566): E3 ubiquitin-protein ligase CBL-B isoform X1 [K04707; EC 2.3.2.27]
XIAP (473765): E3 ubiquitin-protein ligase XIAP [K04725; EC 2.3.2.27]
BID (458635): BH3-interacting domain death agonist isoform X2 [K04726]
NFKBIA (467426): NF-kappa-B inhibitor alpha [K04734]
RELA (466665): transcription factor p65 [K04735]
IL3 (471626): interleukin-3 precursor [K04736]
IL3RA (107972835): interleukin-3 receptor subunit alpha isoform X2 [K04737]
CSF2RB (458802): cytokine receptor common subunit beta isoform X7 [K04738]
IL6R (469506): interleukin-6 receptor subunit alpha isoform X2 [K05055]
IL6ST (461866): interleukin-6 receptor subunit beta isoform X1 [K05060]
CSF3R (456756): granulocyte colony-stimulating factor receptor isoform X3 [K05061]
IL12RB1 (455851): interleukin-12 receptor subunit beta-1 isoform X1 [K05063]
IL12RB2 (469348): interleukin-12 receptor subunit beta-2 isoform X1 [K05064]
IL23R (744045): interleukin-23 receptor [K05065]
CSF2RA (746936): granulocyte-macrophage colony-stimulating factor receptor subunit alpha [K05066]
IL5RA (737582): interleukin-5 receptor subunit alpha isoform X2 [K05067]
IL2RA (450884): interleukin-2 receptor subunit alpha precursor [K05068]
IL2RB (470203): interleukin-2 receptor subunit beta precursor [K05069]
IL2RG (101059843): cytokine receptor common subunit gamma isoform X1 [K05070]
IL4R (454005): interleukin-4 receptor subunit alpha isoform X1 [K05071]
IL7R (461922): interleukin-7 receptor subunit alpha [K05072]
IL15RA (738192): interleukin-15 receptor subunit alpha isoform X7 [K05074]
IL13RA1 (735671): interleukin-13 receptor subunit alpha-1 isoform X1 [K05076]
EPOR (455728): erythropoietin receptor isoform X1 [K05079]
ERBB2 (454636): receptor tyrosine-protein kinase erbB-2 isoform X1 [K05083; EC 2.7.10.1]
IGF1R (453676): insulin-like growth factor 1 receptor isoform X1 [K05087; EC 2.7.10.1]
PDGFRB (462188): platelet-derived growth factor receptor beta isoform X1 [K05089; EC 2.7.10.1]
CSF1R (462187): macrophage colony-stimulating factor 1 receptor isoform X1 [K05090; EC 2.7.10.1]
KIT (461316): mast/stem cell growth factor receptor Kit isoform X1 [K05091; EC 2.7.10.1]
FLT3 (452508): receptor-type tyrosine-protein kinase FLT3 [K05092; EC 2.7.10.1]
FGFR2 (466220): fibroblast growth factor receptor 2 isoform X12 [K05093; EC 2.7.10.1]
FGFR3 (461067): fibroblast growth factor receptor 3 isoform X1 [K05094; EC 2.7.10.1]
FGFR4 (462301): fibroblast growth factor receptor 4 isoform X1 [K05095; EC 2.7.10.1]
FLT4 (462339): vascular endothelial growth factor receptor 3 isoform X2 [K05097; EC 2.7.10.1]
MET (463671): hepatocyte growth factor receptor precursor [K05099; EC 2.7.10.1]
ALK (459127): ALK tyrosine kinase receptor isoform X1 [K05119; EC 2.7.10.1]
RET (100612888): proto-oncogene tyrosine-protein kinase receptor Ret [K05126; EC 2.7.10.1]
IFNAR1 (458516): interferon alpha/beta receptor 1 [K05130]
IFNAR2 (473965): interferon alpha/beta receptor 2 isoform X4 [K05131]
IFNGR1 (747276): interferon gamma receptor 1 isoform X1 [K05132]
IFNGR2 (470077): interferon gamma receptor 2 isoform X1 [K05133]
IL6 (463288): interleukin-6 isoform X1 [K05405]
IL12A (460816): interleukin-12 subunit alpha isoform X1 [K05406]
IFNA21 (473185): interferon alpha-21 [K05414]
473191: interferon alpha-17 [K05414]
IFNA14 (473193): interferon alpha-14 [K05414]
IFNA5 (473195): interferon alpha-5 [K05414]
IFNA6 (473196): interferon alpha-6 [K05414]
473197: interferon alpha-1/13 [K05414]
IFNA2 (473198): interferon alpha-2 [K05414]
IFNA8 (473199): interferon alpha-8 [K05414]
741660: interferon alpha-4 [K05414]
741747: interferon alpha-7 [K05414]
741797: interferon alpha-4 [K05414]
741978: interferon alpha-16 [K05414]
742651: interferon alpha-1/13 [K05414]
744748: interferon alpha-17 [K05414]
IL12B (471723): interleukin-12 subunit beta [K05425]
IL23A (467036): interleukin-23 subunit alpha [K05426]
IL5 (743963): interleukin-5 [K05428]
IL2 (461472): interleukin-2 [K05429]
IL4 (449565): interleukin-4 isoform 1 precursor [K05430]
IL7 (464245): interleukin-7 isoform X2 [K05431]
IL15 (737808): interleukin-15 isoform X3 [K05433]
IL13 (449564): interleukin-13 precursor [K05435]
EPO (463609): erythropoietin [K05437]
VEGFA (736875): vascular endothelial growth factor A isoform X1 [K05448]
VEGFD (465508): vascular endothelial growth factor D [K05449]
VEGFC (471358): vascular endothelial growth factor C [K05449]
FLT3LG (100610021): fms-related tyrosine kinase 3 ligand isoform X1 [K05454]
IGF1 (741055): insulin-like growth factor I isoform X6 [K05459]
HGF (463503): hepatocyte growth factor isoform X3 [K05460]
KITLG (452114): kit ligand isoform X4 [K05461]
LAMC1 (457570): laminin subunit gamma-1 [K05635]
LAMB1 (463656): laminin subunit beta-1 [K05636]
LAMA1 (455302): laminin subunit alpha-1 isoform X2 [K05637]
LAMA2 (472122): laminin subunit alpha-2 isoform X5 [K05637]
NFE2L2 (742622): nuclear factor erythroid 2-related factor 2 isoform X1 [K05638]
CDH1 (468009): cadherin-1 isoform X1 [K05689]
CTNNA1 (450165): catenin alpha-1 isoform X1 [K05691]
CTNNA2 (459352): catenin alpha-2 isoform X1 [K05691]
CTNNA3 (746091): catenin alpha-3 isoform X3 [K05691]
FN1 (459926): fibronectin isoform X18 [K05717]
ITGB1 (450396): integrin beta-1 isoform X1 [K05719]
PTK2 (464422): focal adhesion kinase 1 isoform X15 [K05725; EC 2.7.10.2]
PLCB3 (451290): 1-phosphatidylinositol 4,5-bisphosphate phosphodiesterase beta-3 [K05858; EC 3.1.4.11]
PLCB2 (453330): 1-phosphatidylinositol 4,5-bisphosphate phosphodiesterase beta-2 isoform X1 [K05858; EC 3.1.4.11]
PLCB4 (458093): 1-phosphatidylinositol 4,5-bisphosphate phosphodiesterase beta-4 isoform X5 [K05858; EC 3.1.4.11]
PLCB1 (469875): 1-phosphatidylinositol 4,5-bisphosphate phosphodiesterase beta-1 isoform X2 [K05858; EC 3.1.4.11]
PLCG2 (454268): 1-phosphatidylinositol 4,5-bisphosphate phosphodiesterase gamma-2 isoform X1 [K05859; EC 3.1.4.11]
DLL4 (453344): delta-like protein 4 [K06051]
DLL1 (465121): delta-like protein 1 isoform X2 [K06051]
DLL3 (736571): delta-like protein 3 isoform X2 [K06051]
JAG1 (748073): protein jagged-1 [K06052]
HES1 (460942): transcription factor HES-1 [K06054]
HES5 (107973860): transcription factor HES-5 isoform X1 [K06055]
HDAC1 (107966150): histone deacetylase 1 isoform X3 [K06067; EC 3.5.1.98]
HDAC2 (462950): histone deacetylase 2 isoform X2 [K06067; EC 3.5.1.98]
748850: histone deacetylase 1 isoform X1 [K06067; EC 3.5.1.98]
PTCH1 (465254): protein patched homolog 1 isoform X1 [K06225]
SMO (463718): smoothened homolog isoform X1 [K06226]
SUFU (450699): suppressor of fused homolog isoform X7 [K06229]
GLI3 (463369): transcriptional activator GLI3 [K06230]
HHIP (461521): hedgehog-interacting protein isoform X1 [K06231]
COL4A1 (452659): collagen alpha-1(IV) chain [K06237]
COL4A2 (452661): collagen alpha-2(IV) chain isoform X2 [K06237]
COL4A4 (459986): collagen alpha-4(IV) chain isoform X1 [K06237]
COL4A3 (459988): collagen alpha-3(IV) chain isoform X3 [K06237]
COL4A6 (465804): collagen alpha-6(IV) chain isoform X1 [K06237]
COL4A5 (465805): collagen alpha-5(IV) chain isoform X1 [K06237]
LAMA3 (455339): laminin subunit alpha-3 isoform X4 [K06240]
LAMA5 (458387): laminin subunit alpha-5 isoform X1 [K06240]
LAMA4 (462946): laminin subunit alpha-4 isoform X1 [K06241]
LAMB2 (460365): laminin subunit beta-2 [K06243]
LAMB3 (469668): laminin subunit beta-3 [K06244]
LAMB4 (107966134): laminin subunit beta-4 [K06245]
LAMB4 (463657): laminin subunit beta-4 [K06245]
LAMC2 (457571): laminin subunit gamma-2 isoform X1 [K06246]
LAMC3 (464805): laminin subunit gamma-3 isoform X1 [K06247]
ITGA2B (454730): integrin alpha-IIb isoform X1 [K06476]
ITGA2 (471550): integrin alpha-2 isoform X3 [K06481]
ITGA3 (455111): integrin alpha-3 isoform X1 [K06482]
ITGA6 (459742): integrin alpha-6 isoform X6 [K06485]
ITGAV (459807): integrin alpha-V isoform X2 [K06487]
RB1 (452715): retinoblastoma-associated protein isoform X2 [K06618]
ABL1 (107976801): tyrosine-protein kinase ABL1 isoform X1 [K06619; EC 2.7.10.2]
E2F3 (471865): transcription factor E2F3 isoform X1 [K06620]
CDKN2A (465021): cyclin-dependent kinase inhibitor 2A [K06621]
CDKN1B (466947): cyclin-dependent kinase inhibitor 1B [K06624]
CDKN1A (104001067): cyclin-dependent kinase inhibitor 1 isoform X2 [K06625]
CCNE1 (455914): G1/S-specific cyclin-E1 isoform X2 [K06626]
CCNE2 (464292): G1/S-specific cyclin-E2 [K06626]
CCNA2 (461467): cyclin-A2 [K06627]
CCNA1 (467260): cyclin-A1 isoform X1 [K06627]
MDM2 (742141): E3 ubiquitin-protein ligase Mdm2 isoform X1 [K06643; EC 2.3.2.27]
DCC (455425): deleted in colorectal carcinoma [K06765]
FOXO1 (467352): forkhead box protein O1 [K07201]
MTOR (457945): serine/threonine-protein kinase mTOR isoform X1 [K07203; EC 2.7.11.1]
IKBKB (472749): inhibitor of nuclear factor kappa-B kinase subunit beta isoform X1 [K07209; EC 2.7.11.10]
IKBKG (100609537): LOW QUALITY PROTEIN: NF-kappa-B essential modulator [K07210]
100610002: NF-kappa-B essential modulator [K07210]
SLC2A1 (100613619): solute carrier family 2, facilitated glucose transporter member 1 [K07299]
ARHGEF12 (451618): rho guanine nucleotide exchange factor 12 isoform X1 [K07532]
GNB3 (100612078): guanine nucleotide-binding protein G(I)/G(S)/G(T) subunit beta-3 [K07825]
GNG2 (467457): guanine nucleotide-binding protein G(I)/G(S)/G(O) subunit gamma-2 [K07826]
KRAS (473387): GTPase KRas isoform X1 [K07827]
NRAS (742713): GTPase NRas [K07828]
RALA (737424): ras-related protein Ral-A [K07834]
RALB (750044): ras-related protein Ral-B isoform X1 [K07835]
RAC2 (742575): ras-related C3 botulinum toxin substrate 2 [K07860]
RAC3 (747131): ras-related C3 botulinum toxin substrate 3 isoform X1 [K07861]
RASSF5 (743977): ras association domain-containing protein 5 isoform X3 [K08015]
ADCY1 (463392): adenylate cyclase type 1 [K08041; EC 4.6.1.1]
ADCY2 (100608010): adenylate cyclase type 2 isoform X1 [K08042; EC 4.6.1.1]
ADCY3 (459070): adenylate cyclase type 3 isoform X1 [K08043; EC 4.6.1.1]
ADCY4 (452819): adenylate cyclase type 4 isoform X1 [K08044; EC 4.6.1.1]
ADCY5 (470905): adenylate cyclase type 5 isoform X1 [K08045; EC 4.6.1.1]
ADCY6 (451866): adenylate cyclase type 6 [K08046; EC 4.6.1.1]
ADCY7 (473278): adenylate cyclase type 7 isoform X1 [K08047; EC 4.6.1.1]
ADCY8 (464400): adenylate cyclase type 8 isoform X1 [K08048; EC 4.6.1.1]
ADCY9 (453869): adenylate cyclase type 9 isoform X1 [K08049; EC 4.6.1.1]
HIF1A (746195): hypoxia-inducible factor 1-alpha isoform X6 [K08268]
RUNX1 (101058316): runt-related transcription factor 1 isoform X1 [K08367]
LPAR5 (747759): lysophosphatidic acid receptor 5 [K08390]
RXRA (464834): retinoic acid receptor RXR-alpha isoform X1 [K08524]
RXRB (462601): retinoic acid receptor RXR-beta isoform X2 [K08525]
RXRG (457476): retinoic acid receptor RXR-gamma isoform X2 [K08526]
RARA (454647): retinoic acid receptor alpha isoform X1 [K08527]
RARB (745516): retinoic acid receptor beta isoform X2 [K08528]
PPARG (460178): peroxisome proliferator-activated receptor gamma isoform X2 [K08530]
ESR1 (463079): estrogen receptor isoform X2 [K08550]
ESR2 (452964): estrogen receptor beta isoform X1 [K08551]
AR (747460): androgen receptor [K08557]
BIRC5 (455276): baculoviral IAP repeat-containing protein 5 [K08731]
RGL4 (458697): ral-GDS-related protein [K08732]
RALGDS (464824): ral guanine nucleotide dissociation stimulator isoform X7 [K08732]
APPL1 (460469): DCC-interacting protein 13 alpha [K08733]
MLH1 (747104): DNA mismatch repair protein Mlh1 isoform X1 [K08734]
MSH2 (107973458): DNA mismatch repair protein Msh2 [K08735]
MSH3 (735384): LOW QUALITY PROTEIN: DNA mismatch repair protein Msh3 [K08736]
MSH6 (459218): DNA mismatch repair protein Msh6 isoform X1 [K08737]
104002760: cytochrome c [K08738]
107967209: cytochrome c-like [K08738]
107967841: cytochrome c-like [K08738]
107970561: cytochrome c [K08738]
107972317: cytochrome c-like [K08738]
107973044: cytochrome c-like isoform X1 [K08738]
112204199: cytochrome c-like [K08738]
129135691: cytochrome c [K08738]
129137450: cytochrome c [K08738]
742456: cytochrome c-like [K08738]
CYCS (744779): cytochrome c [K08738]
RALBP1 (455292): ralA-binding protein 1 [K08773]
TGFA (737080): transforming growth factor, alpha [K08774]
BRCA2 (452526): breast cancer type 2 susceptibility protein isoform X1 [K08775]
DAPK3 (455594): death-associated protein kinase 3 isoform X1 [K08803; EC 2.7.11.1]
DAPK1 (464571): death-associated protein kinase 1 isoform X1 [K08803; EC 2.7.11.1]
DAPK2 (747631): death-associated protein kinase 2 isoform X6 [K08803; EC 2.7.11.1]
PIM2 (473600): serine/threonine-protein kinase pim-2 [K08806; EC 2.7.11.1]
ARAF (100614256): serine/threonine-protein kinase A-Raf isoform X1 [K08845; EC 2.7.11.1]
BCR (458694): breakpoint cluster region protein isoform X1 [K08878; EC 2.7.11.1]
CEBPA (746673): CCAAT/enhancer-binding protein alpha [K09055]
HEY1 (464248): hairy/enhancer-of-split related with YRPW motif protein 1 isoform X1 [K09091]
HEY2 (472118): hairy/enhancer-of-split related with YRPW motif protein 2 isoform X3 [K09091]
HEYL (746218): hairy/enhancer-of-split related with YRPW motif-like protein isoform X1 [K09091]
EPAS1 (459204): endothelial PAS domain-containing protein 1 isoform X1 [K09095]
ARNT (457279): aryl hydrocarbon receptor nuclear translocator isoform X5 [K09097]
NCOA1 (459068): nuclear receptor coactivator 1 isoform X4 [K09101; EC 2.3.1.48]
CCDC6 (466080): coiled-coil domain-containing protein 6 [K09288]
NCOA4 (450455): nuclear receptor coactivator 4 [K09289]
134810417: tropomyosin 3 [K09290]
TPM3 (458000): tropomyosin alpha-3 chain isoform X14 [K09290]
470670: tropomyosin 3 [K09290]
TPR (457588): nucleoprotein TPR isoform X2 [K09291]
TFG (460557): protein TFG [K09292]
PAX8 (459503): paired box protein Pax-8 isoform X1 [K09293]
NKX3-1 (743612): homeobox protein Nkx-3.1 [K09348]
E2F2 (469153): transcription factor E2F2 isoform X2 [K09389]
SPI1 (451169): transcription factor PU.1 isoform X1 [K09438]
MITF (460500): microphthalmia-associated transcription factor isoform X6 [K09455]
HSP90B1 (452187): endoplasmin precursor [K09487]
457015: LOW QUALITY PROTEIN: endoplasmin-like [K09487]
EGLN3 (452850): egl nine homolog 3 isoform X2 [K09592; EC 1.14.11.29]
EGLN2 (456049): prolyl hydroxylase EGLN2 [K09592; EC 1.14.11.29]
EGLN1 (469708): egl nine homolog 1 isoform X1 [K09592; EC 1.14.11.29]
AGT (450104): angiotensinogen precursor [K09821]
TRAF4 (454534): TNF receptor-associated factor 4 [K09848]
471682: TNF receptor-associated factor 4 [K09848]
TRAF5 (457711): TNF receptor-associated factor 5 isoform X2 [K09849]
RASSF1 (744944): ras association domain-containing protein 1 isoform X1 [K09850]
CXCL8 (471205): interleukin-8 [K10030]
CXCL12 (741624): stromal cell-derived factor 1 isoform X1 [K10031]
RUNX1T1 (472816): protein CBFA2T1 isoform X2 [K10053]
PML (453736): protein PML [K10054; EC 2.3.2.-]
ZBTB16 (100614588): zinc finger and BTB domain-containing protein 16 isoform X1 [K10055]
JUP (454667): junction plakoglobin isoform X1 [K10056]
PMAIP1 (737247): phorbol-12-myristate-13-acetate-induced protein 1 isoform X1 [K10131]
BBC3 (107969772): bcl-2-binding component 3 isoform X3 [K10132]
DDB2 (451165): DNA damage-binding protein 2 isoform X2 [K10140]
CCND2 (747123): G1/S-specific cyclin-D2 [K10151]
CCND3 (462689): G1/S-specific cyclin-D3 isoform X1 [K10152]
KEAP1 (455706): kelch-like ECH-associated protein 1 [K10456]
ZBTB17 (740453): zinc finger and BTB domain-containing protein 17 [K10500]
PTCH2 (469185): protein patched homolog 2 isoform X1 [K11101]
TERT (101058547): telomerase reverse transcriptase [K11126; EC 2.7.7.49]
JAK1 (743373): tyrosine-protein kinase JAK1 isoform X1 [K11217; EC 2.7.10.2]
STAT1 (459834): signal transducer and activator of transcription 1-alpha/beta [K11220]
STAT2 (451996): signal transducer and activator of transcription 2 isoform X3 [K11221]
STAT4 (100610925): signal transducer and activator of transcription 4 isoform X5 [K11222]
STAT5A (454681): signal transducer and activator of transcription 5A isoform X1 [K11223]
STAT5B (454679): signal transducer and activator of transcription 5B isoform X1 [K11224]
STAT6 (100609243): signal transducer and activator of transcription 6 isoform X1 [K11225]
NCOA3 (458308): nuclear receptor coactivator 3 isoform X1 [K11256; EC 2.3.1.48]
PTGS2 (469616): prostaglandin G/H synthase 2 [K11987; EC 1.14.99.1]
SHH (743371): sonic hedgehog protein [K11988]
ARHGEF1 (456067): rho guanine nucleotide exchange factor 1 isoform X4 [K12330]
ARHGEF11 (457410): Rho guanine nucleotide exchange factor 11 [K12331]
RASGRP2 (451298): RAS guanyl-releasing protein 2 isoform X1 [K12361]
RASGRP3 (470348): ras guanyl-releasing protein 3 isoform X1 [K12362]
RASGRP4 (468867): RAS guanyl-releasing protein 4 [K12363]
NOS2 (455026): LOW QUALITY PROTEIN: nitric oxide synthase, inducible [K13241; EC 1.14.13.39]
TGFB1 (456060): transforming growth factor beta-1 isoform X2 [K13375]
TGFB2 (457742): transforming growth factor beta-2 isoform X1 [K13376]
TGFB3 (453054): transforming growth factor beta-3 isoform X1 [K13377]
IGF2 (742381): insulin-like growth factor II isoform X2 [K13769]
BAK1 (462616): bcl-2 homologous antagonist/killer [K14021]
EML4 (459180): echinoderm microtubule-associated protein-like 4 [K15420]
ARNT2 (453583): aryl hydrocarbon receptor nuclear translocator 2 isoform X1 [K15589]
BIRC3 (451507): baculoviral IAP repeat-containing protein 3 isoform X1 [K16060]
BIRC2 (451508): baculoviral IAP repeat-containing protein 2 isoform X3 [K16060]
BIRC8 (450113): baculoviral IAP repeat-containing protein 8 [K16061]
BIRC7 (746160): baculoviral IAP repeat-containing protein 7 isoform X1 [K16061]
BCL2L11 (459487): bcl-2-like protein 11 isoform X9 [K16341]
EDN1 (462437): endothelin-1 isoform X2 [K16366]
GLI1 (100615503): zinc finger protein GLI1 isoform X1 [K16797]
GLI2 (459582): zinc finger protein GLI2 isoform X1 [K16798]
VEGFB (741897): vascular endothelial growth factor B isoform X2 [K16858]
PGF (741830): placenta growth factor isoform X3 [K16859]
E2F1 (107969994): transcription factor E2F1 [K17454]
KIF7 (453640): kinesin-like protein KIF7 isoform X1 [K18806]
PLEKHG5 (457897): pleckstrin homology domain-containing family G member 5 [K19464]
NOTCH2 (457173): neurogenic locus notch homolog protein 2 isoform X1 [K20994]
NOTCH3 (455792): neurogenic locus notch homolog protein 3 isoform X1 [K20995]
NOTCH4 (462587): neurogenic locus notch homolog protein 4 [K20996]
BMP2 (458090): bone morphogenetic protein 2 [K21283]
JAG2 (453210): LOW QUALITY PROTEIN: protein jagged-2 [K21635]
TXNRD2 (458654): thioredoxin reductase 2, mitochondrial isoform X6 [K22182; EC 1.8.1.9]
TXNRD3 (460662): thioredoxin reductase 3 [K22182; EC 1.8.1.9]
TXNRD1 (467112): thioredoxin reductase 1, cytoplasmic [K22182; EC 1.8.1.9]
SMAD3 (748161): mothers against decapentaplegic homolog 3 isoform X1 [K23605]
GSTP1 (745954): glutathione S-transferase P [K23790; EC 2.5.1.18]

Name of this pathway: Pathways in cancer - Pan troglodytes (chimpanzee)
KEGG pathway ptr05200
